Energy Metabolism in Steroidobacter denitrificans DSM 18526
Subsystem of EMBL GEMs Steroidobacter denitrificans DSM 18526, a genome-scale metabolic model of Steroidobacter denitrificans DSM 18526. It holds 4 reactions and 2 genes.
The model file names no subsystems; reactions are grouped by the subsystem or pathway that their identifiers have in BiGG, VMH, KEGG or MetaCyc, so a group may be only a fragment of its pathway.

- FADH2 + Ubiquinone → FAD + Ubiquinol in the cytosol. Succinate dehydrogenase cytochrome b, encoded by WP_066918843.1.
- 4 H+ [cytosol] + 0.5 O2 [cytosol] + 2 Ferrocytochrome C [cytosol] → H2O [cytosol] + 2 H+ [periplasm] + 2 Ferricytochrome c [cytosol]. Cytochrome-c oxidase (2 protons translocated) periplasm (EC 1.9.3.1), no gene assigned.
- Ferrocytochrome c C42H53FeN8O6S2 + Ferricytochrome c ⇌ Ferricytochrome b + Ferrocytochrome C in the cytosol. Cytochrome b Cytochrome c electron transfer, encoded by WP_066923008.1.
- Menaquinol 8 [cytosol] + 2 Ferricytochrome b [cytosol] → Menaquinone 8 [cytosol] + 2 H+ [periplasm] + 2 Ferrocytochrome c C42H53FeN8O6S2 [cytosol]. Cytochrome b Menaquinone oxidoreductase, no gene assigned.